Glycine cleavage in Halovivax ruber XH-70

Genome GCF_000328525.1 (Euryarchaeota); 5 of 5 orthologous groups present.

- GcvP1, Glycine cleavage system protein P (pyridoxal-binding), N-terminal domain (COG0403; EC 1.4.4.2): HALRU_RS08145 (WP_015300926.1, 445 aa)
- GcvP2, Glycine cleavage system protein P (pyridoxal-binding), C-terminal domain (COG1003; EC 1.4.4.2): HALRU_RS08140 (WP_015300925.1, 506 aa)
- GcvT, Glycine cleavage system protein T (aminomethyltransferase) (COG0404; EC 2.1.2.10): HALRU_RS08185 (WP_015300934.1, 368 aa), HALRU_RS12325 (WP_015301721.1, 393 aa)
- GcvH, Glycine cleavage system protein H (lipoate-binding) (COG0509): HALRU_RS08190 (WP_015300935.1, 127 aa)
- Lpd, Dihydrolipoyl dehydrogenase (COG1249; EC 1.8.1.4): HALRU_RS00815 (WP_015299521.1, 486 aa), HALRU_RS14200 (WP_015302080.1, 530 aa)
